Peptidoglycan biosynthesis in Vitreoscilla filiformis

Class: Cell wall biogenesis. Proteins placed by automatic annotation (unreviewed entries).

Member: D-alanine--D-alanine ligase (EC 6.3.2.4). Genes: ddl (VITFI_CDS0509, A0A221KB92)
  2 D-alanine + ATP = D-alanyl-D-alanine + ADP + phosphate + H(+) [RHEA:11224]
Member: UDP-N-acetylmuramate dehydrogenase (EC 1.3.1.98). Genes: murB (VITFI_CDS2300, A0A221KGC1)
  UDP-N-acetyl-alpha-D-muramate + NADP(+) = UDP-N-acetyl-3-O-(1-carboxyvinyl)-alpha-D-glucosamine + NADPH + H(+) [RHEA:12248]
Member: glutamate racemase (EC 5.1.1.3). Genes: murI (VITFI_CDS2423, A0A221KGP8)
  L-glutamate = D-glutamate [RHEA:12813]
Member: UDP-N-acetylmuramoyl-L-alanine--D-glutamate ligase (EC 6.3.2.9). Genes: murD (VITFI_CDS0513, A0A221KB89)
  UDP-N-acetyl-alpha-D-muramoyl-L-alanine + D-glutamate + ATP = UDP-N-acetyl-alpha-D-muramoyl-L-alanyl-D-glutamate + ADP + phosphate + H(+) [RHEA:16429]
Member: UDP-N-acetylglucosamine 1-carboxyvinyltransferase (EC 2.5.1.7). Genes: murA (VITFI_CDS2704, A0A221KHG5)
  phosphoenolpyruvate + UDP-N-acetyl-alpha-D-glucosamine = UDP-N-acetyl-3-O-(1-carboxyvinyl)-alpha-D-glucosamine + phosphate [RHEA:18681]
Member: UDP-N-acetylmuramate--L-alanine ligase (EC 6.3.2.8). Genes: murC (VITFI_CDS0510, A0A221KBC9)
  UDP-N-acetyl-alpha-D-muramate + L-alanine + ATP = UDP-N-acetyl-alpha-D-muramoyl-L-alanine + ADP + phosphate + H(+) [RHEA:23372]
Member: UDP-N-acetylmuramoyl-L-alanyl-D-glutamate--2,6-diaminopimelate ligase (EC 6.3.2.13). Genes: murE (VITFI_CDS0516, A0A221KBF5)
  UDP-N-acetyl-alpha-D-muramoyl-L-alanyl-D-glutamate + meso-2,6-diaminopimelate + ATP = UDP-N-acetyl-alpha-D-muramoyl-L-alanyl-gamma-D-glutamyl-meso-2,6-diaminopimelate + ADP + phosphate + H(+) [RHEA:23676]
Member: peptidoglycan glycosyltransferase (EC 2.4.99.28). Genes: VITFI_CDS0291 (A0A221KB64), ftsW (VITFI_CDS0512, A0A221KB85), mrdB (VITFI_CDS0753, A0A221KBX8), VITFI_CDS0906 (A0A221KCC0), mtgA (VITFI_CDS3085, A0A221KIJ1), VITFI_CDS3155 (A0A221KIR4)
  [GlcNAc-(1->4)-Mur2Ac(oyl-L-Ala-gamma-D-Glu-L-Lys-D-Ala-D-Ala)](n)-di-trans,octa-cis-undecaprenyl diphosphate + beta-D-GlcNAc-(1->4)-Mur2Ac(oyl-L-Ala-gamma-D-Glu-L-Lys-D-Ala-D-Ala)-di-trans,octa-cis-undecaprenyl diphosphate = [GlcNAc-(1->4)-Mur2Ac(oyl-L-Ala-gamma-D-Glu-L-Lys-D-Ala-D-Ala)](n+1)-di-trans,octa-cis-undecaprenyl diphosphate + di-trans,octa-cis-undecaprenyl diphosphate + H(+) [RHEA:23708]
Member: UDP-N-acetylmuramoyl-tripeptide--D-alanyl-D-alanine ligase (EC 6.3.2.10). Genes: murF (VITFI_CDS0515, A0A221KB81)
  D-alanyl-D-alanine + UDP-N-acetyl-alpha-D-muramoyl-L-alanyl-gamma-D-glutamyl-meso-2,6-diaminopimelate + ATP = UDP-N-acetyl-alpha-D-muramoyl-L-alanyl-gamma-D-glutamyl-meso-2,6-diaminopimeloyl-D-alanyl-D-alanine + ADP + phosphate + H(+) [RHEA:28374]
Member: phospho-N-acetylmuramoyl-pentapeptide-transferase (EC 2.7.8.13). Genes: mraY (VITFI_CDS0514, A0A221KBV9)
  UDP-N-acetyl-alpha-D-muramoyl-L-alanyl-gamma-D-glutamyl-meso-2,6-diaminopimeloyl-D-alanyl-D-alanine + di-trans,octa-cis-undecaprenyl phosphate = di-trans,octa-cis-undecaprenyl diphospho-N-acetyl-alpha-D-muramoyl-L-alanyl-D-glutamyl-meso-2,6-diaminopimeloyl-D-alanyl-D-alanine + UMP [RHEA:28386]
Member: undecaprenyldiphospho-muramoylpentapeptide beta-N-acetylglucosaminyltransferase (EC 2.4.1.227). Genes: murG (VITFI_CDS0511, A0A221KBS1)
  di-trans,octa-cis-undecaprenyl diphospho-N-acetyl-alpha-D-muramoyl-L-alanyl-D-glutamyl-meso-2,6-diaminopimeloyl-D-alanyl-D-alanine + UDP-N-acetyl-alpha-D-glucosamine = di-trans,octa-cis-undecaprenyl diphospho-[N-acetyl-alpha-D-glucosaminyl-(1->4)]-N-acetyl-alpha-D-muramoyl-L-alanyl-D-glutamyl-meso-2,6-diaminopimeloyl-D-alanyl-D-alanine + UDP + H(+) [RHEA:31227]
Other members. Genes: mrdA (VITFI_CDS0754, A0A221KCJ9), VITFI_CDS1023 (A0A221KCQ8), murJ (VITFI_CDS2542, A0A221KHB2)
